A KEGG organism pathway
Organism: Jeongeupia sp. HS-3 (Prokaryotes > Bacteria > Betaproteobacteria > Jeongeupia)
The steps and any description are KEGG's general ones. This genome's genes are matched to them by orthology.

Reaction sequence 1
1. Acetyl-CoA <=> Acetyl phosphate. Acetyl-CoA + Orthophosphate <=> CoA + Acetyl phosphate (R00230, EC 2.3.1.8). Catalysed by phosphate acetyltransferase: JHS3_26770; phosphate acetyltransferase: JHS3_06300.
2. Acetyl phosphate <=> Acetate. ATP + Acetate <=> ADP + Acetyl phosphate (R00315, EC 2.7.2.1). Catalysed by acetate kinase: ackA (JHS3_26780).

Further reactions
* L-Glutamate => 2-Oxoglutarate. L-Glutamate + NAD+ + H2O <=> 2-Oxoglutarate + Ammonia + NADH + H+ (R00243, EC 1.4.1.2). Catalysed by glutamate dehydrogenase: JHS3_10470.
* Taurine => 5-L-Glutamyl-taurine. (5-L-Glutamyl)-peptide + Taurine <=> Peptide + 5-L-Glutamyl-taurine (R01687, EC 2.3.2.2). Catalysed by gamma-glutamyltranspeptidase / glutathione hydrolase: JHS3_16940.
* Taurine => Aminoacetaldehyde + Sulfite. Taurine + 2-Oxoglutarate + Oxygen <=> Sulfite + Aminoacetaldehyde + Succinate + CO2 (R05320, EC 1.14.11.17). Catalysed by taurine dioxygenase: tauD (JHS3_03430).

The pathway described above: Taurine and hypotaurine metabolism - Jeongeupia sp. HS-3
KEGG pathway jes00430
Class: Metabolism > Metabolism of other amino acids

Modules complete in this genome
* Phosphate acetyltransferase-acetate kinase pathway, acetyl-CoA => acetate (M00579)
